Metabolic network rhea_XANCP of Xanthomonas campestris pv. campestris (strain ATCC 33913 / DSM 3586 / NCPPB 528 / LMG 568 / P 25): one group of reactions.

- glutathione synthase: ADP + H(+) + glutathione + phosphate <=> gamma-L-glutamyl-L-cysteine + ATP + glycine [generic compartment 1]. Genes: XCC2926
- pantoate--beta-alanine ligase (AMP-forming): diphosphate + AMP + H(+) + (R)-pantothenate <=> ATP + beta-alanine + (R)-pantoate [generic compartment 1]. Genes: XCC1769
- phosphoribosylformylglycinamidine cyclo-ligase: 5-amino-1-(5-phospho-beta-D-ribosyl)imidazole + ADP + H(+) + phosphate <=> 2-formamido-N(1)-(5-O-phospho-beta-D-ribosyl)acetamidine + ATP [generic compartment 1]. Genes: XCC2789
- UDP-N-acetylmuramate--L-alanine ligase: L-alanine + UDP-N-acetyl-alpha-D-muramate + ATP <=> ADP + H(+) + UDP-N-acetyl-alpha-D-muramoyl-L-alanine + phosphate [generic compartment 1]. Genes: XCC0726
- phosphoribosylformylglycinamidine synthase: N(2)-formyl-N(1)-(5-phospho-beta-D-ribosyl)glycinamide + ATP + L-glutamine + H2O <=> ADP + 2-formamido-N(1)-(5-O-phospho-beta-D-ribosyl)acetamidine + H(+) + L-glutamate + phosphate [generic compartment 1]. Genes: XCC0656
- phosphoribosylglycinamide formyltransferase 2: N(2)-formyl-N(1)-(5-phospho-beta-D-ribosyl)glycinamide + ADP + H(+) + phosphate <=> N(1)-(5-phospho-beta-D-ribosyl)glycinamide + ATP + formate [generic compartment 1]. Genes: XCC1137
- tRNA(Ile)-lysidine synthetase: cytidine(34) in tRNA(Ile2) + L-lysine + ATP <=> lysidine(34) in tRNA(Ile2) + diphosphate + AMP [generic compartment 1]. Genes: XCC2598
- UDP-N-acetylmuramoyl-L-alanine--L-glutamate ligase: UDP-N-acetyl-alpha-D-muramoyl-L-alanyl-L-glutamate + ADP + H(+) + phosphate <=> ATP + UDP-N-acetyl-alpha-D-muramoyl-L-alanine + L-glutamate [generic compartment 1]. Genes: XCC2738
- 7-cyano-7-deazaguanine synthase: ADP + H(+) + 7-cyano-7-carbaguanine + phosphate + H2O <=> ATP + NH4(+) + 7-carboxy-7-carbaguanine [generic compartment 1]. Genes: XCC3014
- GMP synthase (glutamine-hydrolyzing): GMP + diphosphate + AMP + 2 H(+) + L-glutamate <=> XMP + ATP + L-glutamine + H2O [generic compartment 1]. Genes: XCC2183
- nicotinate phosphoribosyltransferase: nicotinate beta-D-ribonucleotide + ADP + diphosphate + phosphate <=> 5-phospho-alpha-D-ribose 1-diphosphate + ATP + nicotinate + H2O [generic compartment 1]. Genes: XCC0681
- phosphoribosylamine--glycine ligase: N(1)-(5-phospho-beta-D-ribosyl)glycinamide + ADP + H(+) + phosphate <=> 5-phospho-beta-D-ribosylamine + ATP + glycine [generic compartment 1]. Genes: XCC0497
- CTP synthase (glutamine hydrolyzing): UTP + ATP + NH4(+) <=> CTP + ADP + 2 H(+) + phosphate [generic compartment 1]. Genes: XCC1697
- D-alanine--D-alanine ligase: 2 D-alanine + ATP <=> ADP + D-alanyl-D-alanine + H(+) + phosphate [generic compartment 1]. Genes: XCC0222 or XCC0727
- CTP synthase (glutamine hydrolyzing): UTP + ATP + L-glutamine + H2O <=> CTP + ADP + 2 H(+) + L-glutamate + phosphate [generic compartment 1]. Genes: XCC1697
- UDP-N-acetylmuramoyl-L-alanyl-D-glutamate--2,6-diaminopimelate ligase: ADP + UDP-N-acetyl-alpha-D-muramoyl-L-alanyl-gamma-D-glutamyl-meso-2,6-diaminopimelate + H(+) + phosphate <=> ATP + UDP-N-acetyl-alpha-D-muramoyl-L-alanyl-D-glutamate + meso-2,6-diaminopimelate [generic compartment 1]. Genes: XCC0721
- argininosuccinate synthase: diphosphate + AMP + Argininosuccinic acid <=> L-aspartate + ATP + L-citrulline [generic compartment 1]. Genes: XCC2247
- phosphoribosylaminoimidazolesuccinocarboxamide synthase: (2S)-2-[5-amino-1-(5-phospho-beta-D-ribosyl)imidazole-4-carboxamido]succinate + ADP + 2 H(+) + phosphate <=> L-aspartate + ATP + 5-amino-1-(5-phospho-D-ribosyl)imidazole-4-carboxylate [generic compartment 1]. Genes: XCC0453
- adenylosuccinate synthase: IMP + GTP + L-aspartate + 2 H(+) <=> GDP + N6-(1,2-Dicarboxyethyl)-AMP + phosphate [generic compartment 1]. Genes: XCC1053
- carbamoyl-phosphate synthase (glutamine-hydrolyzing): hydrogencarbonate + 2 ATP + L-glutamine + H2O <=> 2 ADP + carbamoyl phosphate + 2 H(+) + L-glutamate + phosphate [generic compartment 1]. Genes: XCC1841 or XCC1843
- carbamoyl-phosphate synthase (ammonia): hydrogencarbonate + 2 ATP + NH4(+) <=> 2 ADP + carbamoyl phosphate + 2 H(+) + phosphate [generic compartment 1]. Genes: XCC1843
- dethiobiotin synthase: (4R,5S)-dethiobiotin + ADP + 3 H(+) + phosphate <=> (7R,8S)-7,8-diammoniononanoate + ATP + CO2 [generic compartment 1]. Genes: XCC0587

Group: Ligases: forming carbon-nitrogen bonds (EC 6.3)
